A KEGG organism pathway
Organism: Phoenix dactylifera (date palm) (Eukaryotes > Plants > Monocots > Palm family)
Derived from the reference map by orthology, which does not show that the pathway is active here.

[Reaction sequence 1]
1) 1D-myo-Inositol 1,3,4-trisphosphate => 1D-myo-Inositol 1,3,4,6-tetrakisphosphate. ATP + 1D-myo-Inositol 1,3,4-trisphosphate <=> ADP + 1D-myo-Inositol 1,3,4,6-tetrakisphosphate (R03429, EC 2.7.1.159). Catalysed by inositol-1,3,4-trisphosphate 5/6-kinase / inositol-tetrakisphosphate 1-kinase: 103711755, 103704715, 103704259, 103705347, 103707628; inositol-1,3,4-trisphosphate 5/6-kinase: ITPK4 (103706071).
2) 1D-myo-Inositol 1,3,4,6-tetrakisphosphate => 1D-myo-Inositol 1,3,4,5,6-pentakisphosphate. ATP + 1D-myo-Inositol 1,3,4,6-tetrakisphosphate <=> ADP + 1D-myo-Inositol 1,3,4,5,6-pentakisphosphate (R03478, EC 2.7.1.140). Catalysed by inositol-polyphosphate multikinase: 103712359, 103720079, 120111460, 120112227.
3) 1D-myo-Inositol 1,3,4,5,6-pentakisphosphate => Phytic acid. Phytic acid + ADP <=> 1D-myo-Inositol 1,3,4,5,6-pentakisphosphate + ATP (R05202, EC 2.7.1.158). Catalysed by inositol-pentakisphosphate 2-kinase: 103711547.

[Reaction sequence 2 (genes listed for only part of it)]
1) 1-Phosphatidyl-D-myo-inositol => 1-Phosphatidyl-1D-myo-inositol 4-phosphate. ATP + 1-Phosphatidyl-D-myo-inositol <=> ADP + 1-Phosphatidyl-1D-myo-inositol 4-phosphate (R03361, EC 2.7.1.67). Catalysed by phosphatidylinositol 4-kinase A: 103695574; phosphatidylinositol 4-kinase B: 103720513, 103711044.
2) 1-Phosphatidyl-1D-myo-inositol 4-phosphate => 1-Phosphatidyl-D-myo-inositol 4,5-bisphosphate. ATP + 1-Phosphatidyl-1D-myo-inositol 4-phosphate <=> ADP + 1-Phosphatidyl-D-myo-inositol 4,5-bisphosphate (R03469, EC 2.7.1.68). Catalysed by 1-phosphatidylinositol-4-phosphate 5-kinase: 103701845, 103701723, 103698868, 103710869, 103705496, 103716920, 103715256, 103716020, 103700215, 113461331.
3) 1-Phosphatidyl-D-myo-inositol 4,5-bisphosphate => D-myo-Inositol 1,4,5-trisphosphate. 1-Phosphatidyl-D-myo-inositol 4,5-bisphosphate + H2O <=> D-myo-Inositol 1,4,5-trisphosphate + 1,2-Diacyl-sn-glycerol (R03435, EC 3.1.4.11). Catalysed by phosphatidylinositol phospholipase C, delta: 103709636, 103718431, 103706677, 103706678, 103718899.
4) D-myo-Inositol 1,4,5-trisphosphate => 1D-myo-Inositol 1,3,4,5-tetrakisphosphate. Reaction R03433. No gene is listed for this step.

[Further reactions]
  1D-myo-Inositol 1,3,4,5-tetrakisphosphate => 1D-myo-Inositol 1,3,4-trisphosphate. 1D-myo-Inositol 1,3,4,5-tetrakisphosphate + H2O <=> 1D-myo-Inositol 1,3,4-trisphosphate + Orthophosphate (R03430, EC 3.1.3.56). Catalysed by type I inositol polyphosphate 5-phosphatase IP5P1/2: IP5PII (103706389).
  1D-myo-Inositol 1,3,4-trisphosphate => D-myo-Inositol 3,4-bisphosphate. 1D-myo-Inositol 1,3,4-trisphosphate + H2O <=> D-myo-Inositol 3,4-bisphosphate + Orthophosphate (R03427, EC 3.1.3.57). Catalysed by 3'(2'), 5'-bisphosphate nucleotidase / inositol polyphosphate 1-phosphatase: 103720532.
  1D-myo-Inositol 3-phosphate => myo-Inositol. 1D-myo-Inositol 3-phosphate + H2O <=> myo-Inositol + Orthophosphate (R01187, EC 3.1.3.25). Catalysed by myo-inositol-1(or 4)-monophosphatase: IMPL1 (103715648); inositol-phosphate phosphatase / L-galactose 1-phosphate phosphatase: VTC4 (103697686); inositol-phosphate phosphatase / L-galactose 1-phosphate phosphatase / histidinol-phosphatase: IMPL2 (103711558).
  1-Phosphatidyl-D-myo-inositol => Inositol 1-phosphate. 1-Phosphatidyl-D-myo-inositol + H2O <=> Inositol 1-phosphate + 1,2-Diacyl-sn-glycerol (R03332, EC 3.1.4.11, 3.1.4.3). Catalysed by phospholipase C: NPC2 (103701653), 103716925, NPC1 (103716538), NPC6 (103719809), 103711783, 103707853; phosphatidylinositol phospholipase C, delta: 103709636, 103718431, 103706677, 103706678, 103718899.
  Inositol 1-phosphate => myo-Inositol. Inositol 1-phosphate + H2O <=> myo-Inositol + Orthophosphate (R01185, EC 3.1.3.25). Catalysed by myo-inositol-1(or 4)-monophosphatase: IMPL1; inositol-phosphate phosphatase / L-galactose 1-phosphate phosphatase: VTC4; inositol-phosphate phosphatase / L-galactose 1-phosphate phosphatase / histidinol-phosphatase: IMPL2.
  3-Oxopropanoate => Acetyl-CoA. 3-Oxopropanoate + CoA + NAD+ <=> Acetyl-CoA + CO2 + NADH + H+ (R00705, EC 1.2.1.18, 1.2.1.27). Catalysed by malonate-semialdehyde dehydrogenase (acetylating) / methylmalonate-semialdehyde dehydrogenase: ALDH6B2 (103710193).
  3-Oxopropanoate => Acetyl-CoA. 3-Oxopropanoate + CoA + NADP+ <=> Acetyl-CoA + CO2 + NADPH + H+ (R00706, EC 1.2.1.18). Catalysed by malonate-semialdehyde dehydrogenase (acetylating) / methylmalonate-semialdehyde dehydrogenase: ALDH6B2.
  Glycerone phosphate => D-Glyceraldehyde 3-phosphate. D-Glyceraldehyde 3-phosphate <=> Glycerone phosphate (R01015, EC 5.3.1.1). Catalysed by triosephosphate isomerase (TIM): 103706349, 103703497, 103714060, 103716485, 103721989.
  myo-Inositol => D-Glucuronate. myo-Inositol + Oxygen <=> D-Glucuronate + H2O (R01184, EC 1.13.99.1). Catalysed by inositol oxygenase: 103713452, 103718566, 120107551, 120112536.
  myo-Inositol => 1-Phosphatidyl-D-myo-inositol. CDP-diacylglycerol + myo-Inositol <=> CMP + 1-Phosphatidyl-D-myo-inositol (R01802, EC 2.7.8.11). Catalysed by CDP-diacylglycerol--inositol 3-phosphatidyltransferase: 103710283, 103710868.
  1-Phosphatidyl-D-myo-inositol => 1-Phosphatidyl-1D-myo-inositol 3-phosphate. ATP + 1-Phosphatidyl-D-myo-inositol <=> ADP + 1-Phosphatidyl-1D-myo-inositol 3-phosphate (R03362, EC 2.7.1.137). Catalysed by phosphatidylinositol 3-kinase: 103711530, 103702001.
  1-Phosphatidyl-1D-myo-inositol 3-phosphate => 1-Phosphatidyl-D-myo-inositol. 1-Phosphatidyl-1D-myo-inositol 3-phosphate + H2O <=> 1-Phosphatidyl-D-myo-inositol + Orthophosphate (R03363, EC 3.1.3.67). Catalysed by phosphatidylinositol-3,4,5-trisphosphate 3-phosphatase and dual-specificity protein phosphatase PTEN: PTEN1 (103711183), 103706227, 103705030.
  Phosphatidylinositol-3,4,5-trisphosphate => 1-Phosphatidyl-D-myo-inositol 4,5-bisphosphate. Phosphatidylinositol-3,4,5-trisphosphate + H2O <=> 1-Phosphatidyl-D-myo-inositol 4,5-bisphosphate + Orthophosphate (R04513, EC 3.1.3.67). Catalysed by phosphatidylinositol-3,4,5-trisphosphate 3-phosphatase and dual-specificity protein phosphatase PTEN: PTEN1, 103706227, 103705030.
  1-Phosphatidyl-1D-myo-inositol 3-phosphate => 1-Phosphatidyl-1D-myo-inositol 3,5-bisphosphate. ATP + 1-Phosphatidyl-1D-myo-inositol 3-phosphate <=> ADP + 1-Phosphatidyl-1D-myo-inositol 3,5-bisphosphate (R05802, EC 2.7.1.150). Catalysed by 1-phosphatidylinositol-3-phosphate 5-kinase: 103701325, 103702635, 103715345, 103714859, 103712574, 103702560, 103715042, 120113281.
  1-Phosphatidyl-1D-myo-inositol 3,5-bisphosphate => 1-Phosphatidyl-1D-myo-inositol 5-phosphate. 1-Phosphatidyl-1D-myo-inositol 3,5-bisphosphate + H2O <=> 1-Phosphatidyl-1D-myo-inositol 5-phosphate + Orthophosphate (R10928, EC 3.1.3.95). Catalysed by myotubularin-related protein 1/2: 103723836.
  1-Phosphatidyl-1D-myo-inositol 3,5-bisphosphate => 1-Phosphatidyl-1D-myo-inositol 3-phosphate. 1-Phosphatidyl-1D-myo-inositol 3,5-bisphosphate + H2O <=> 1-Phosphatidyl-1D-myo-inositol 3-phosphate + Orthophosphate (R12124, EC 3.1.3.-). Catalysed by phosphatidylinositol 3,5-bisphosphate 5-phosphatase: 103702399, 103703322, ATSAC1 (103717168), 103714821, 103712590.
  1-Phosphatidyl-1D-myo-inositol 4-phosphate => 1-Phosphatidyl-D-myo-inositol. 1-Phosphatidyl-1D-myo-inositol 4-phosphate + H2O <=> 1-Phosphatidyl-D-myo-inositol + Orthophosphate (R11680, EC 3.1.3.-). Catalysed by phosphatidylinositol 4-phosphatase: ATSAC1B (103723574), SAC8 (103709488).
  myo-Inositol => 1D-myo-Inositol 3-phosphate. ATP + myo-Inositol <=> ADP + 1D-myo-Inositol 3-phosphate (R07279, EC 2.7.1.64). Catalysed by 1D-myo-inositol 3-kinase: MIK (103707750).
  D-myo-Inositol 1,4,5-trisphosphate => 1D-myo-Inositol 1,4-bisphosphate. D-myo-Inositol 1,4,5-trisphosphate + H2O <=> 1D-myo-Inositol 1,4-bisphosphate + Orthophosphate (R03394, EC 3.1.3.56). Catalysed by type I inositol polyphosphate 5-phosphatase IP5P1/2: IP5PII.
  1D-myo-Inositol 1,4-bisphosphate => myo-Inositol 4-phosphate. 1D-myo-Inositol 1,4-bisphosphate + H2O <=> myo-Inositol 4-phosphate + Orthophosphate (R03393, EC 3.1.3.57). Catalysed by 3'(2'), 5'-bisphosphate nucleotidase / inositol polyphosphate 1-phosphatase: 103720532.
  myo-Inositol 4-phosphate => myo-Inositol. myo-Inositol 4-phosphate + H2O <=> myo-Inositol + Orthophosphate (R01186, EC 3.1.3.25). Catalysed by myo-inositol-1(or 4)-monophosphatase: IMPL1; inositol-phosphate phosphatase / L-galactose 1-phosphate phosphatase: VTC4; inositol-phosphate phosphatase / L-galactose 1-phosphate phosphatase / histidinol-phosphatase: IMPL2.
  D-myo-Inositol 1,4,5-trisphosphate => 1D-myo-Inositol 1,4,5,6-tetrakisphosphate. ATP + D-myo-Inositol 1,4,5-trisphosphate <=> ADP + 1D-myo-Inositol 1,4,5,6-tetrakisphosphate (R05800, EC 2.7.1.151). Catalysed by inositol-polyphosphate multikinase: 103712359, 103720079, 120111460, 120112227.
  1D-myo-Inositol 1,4,5,6-tetrakisphosphate => 1D-myo-Inositol 1,3,4,5,6-pentakisphosphate. ATP + 1D-myo-Inositol 1,4,5,6-tetrakisphosphate <=> ADP + 1D-myo-Inositol 1,3,4,5,6-pentakisphosphate (R05801, EC 2.7.1.151). Catalysed by inositol-polyphosphate multikinase: 103712359, 103720079, 120111460, 120112227.
  1D-myo-Inositol 1,3,4,5-tetrakisphosphate => D-myo-Inositol 1,4,5-trisphosphate. 1D-myo-Inositol 1,3,4,5-tetrakisphosphate + H2O <=> D-myo-Inositol 1,4,5-trisphosphate + Orthophosphate (R03434, EC 3.1.3.62). Catalysed by multiple inositol-polyphosphate phosphatase / 2,3-bisphosphoglycerate 3-phosphatase: 103708852.
  1D-myo-Inositol 1,3,4-trisphosphate => 1D-myo-Inositol 1,3,4,5-tetrakisphosphate. ATP + 1D-myo-Inositol 1,3,4-trisphosphate <=> ADP + 1D-myo-Inositol 1,3,4,5-tetrakisphosphate (R03428, EC 2.7.1.159). Catalysed by inositol-1,3,4-trisphosphate 5/6-kinase / inositol-tetrakisphosphate 1-kinase: 103711755, 103704715, 103704259, 103705347, 103707628; inositol-1,3,4-trisphosphate 5/6-kinase: ITPK4.
  1D-myo-Inositol 3,4,5,6-tetrakisphosphate <=> 1D-myo-Inositol 1,3,4,5,6-pentakisphosphate. ATP + 1D-myo-Inositol 3,4,5,6-tetrakisphosphate <=> ADP + 1D-myo-Inositol 1,3,4,5,6-pentakisphosphate (R03479, EC 2.7.1.134). Catalysed by inositol-1,3,4-trisphosphate 5/6-kinase / inositol-tetrakisphosphate 1-kinase: 103711755, 103704715, 103704259, 103705347, 103707628.
  D-Glucose 6-phosphate <=> 1D-myo-Inositol 3-phosphate (R07324, EC 5.5.1.4). Catalysed by myo-inositol-1-phosphate synthase: 103701736, 103717215.

This pathway is Inositol phosphate metabolism - Phoenix dactylifera (date palm).
KEGG pathway pda00562
Class: Metabolism > Carbohydrate metabolism

[Modules complete in this genome]
  Inositol phosphate metabolism, Ins(1,3,4)P3 => phytate (M00132)
  UDP-GlcA biosynthesis, myo-inositol => GlcA => UDP-GlcA (M00994)
